Secondary metabolism > terpenoids > mevalonate pathway > 3-hydroxy-3-methylglutaryl-CoA synthase
Lactuca sativa, MapMan bin assignment (PLAZA 5.0)

Identifier: 9.1.1.2
Parent bin: Secondary metabolism > terpenoids > mevalonate pathway

Genes assigned to this bin (2):
- Lsat_1_v5_gn_6_12841
- Lsat_1_v5_gn_3_4300
